MapMan bin: Cell wall organisation > hemicellulose > heteromannan > modification and degradation > mannan O-acetyltransferase (MOAT)
Species: Lactuca sativa
Database: MapMan bin assignment (PLAZA 5.0)
Identifier: 21.2.3.2.1
Parent bin: Cell wall organisation > hemicellulose > heteromannan > modification and degradation

Genes assigned to this bin (4):
- Lsat_1_v5_gn_3_10220
- Lsat_1_v5_gn_3_10240
- Lsat_1_v5_gn_3_139201
- Lsat_1_v5_gn_4_34340
